A KEGG organism pathway
Organism: Pectobacterium polonicum (Prokaryotes > Bacteria > Enterobacteria > Pectobacterium)
Derived from the reference map by orthology, which does not show that the pathway is active here.
Only part of this genome's gene assignments is listed here.

[Reaction sequence 1]
1. L-Glutamate => L-Glutamyl 5-phosphate. ATP + L-Glutamate <=> ADP + L-Glutamyl 5-phosphate (R00239, EC 2.7.2.11). Catalysed by glutamate 5-kinase: proB (LW347_16625).
2. L-Glutamyl 5-phosphate => L-Glutamate 5-semialdehyde. L-Glutamate 5-semialdehyde + Orthophosphate + NADP+ <=> L-Glutamyl 5-phosphate + NADPH + H+ (R03313, EC 1.2.1.41). Catalysed by glutamate-5-semialdehyde dehydrogenase: proA (LW347_16620).
3. L-Glutamate 5-semialdehyde <=> (S)-1-Pyrroline-5-carboxylate. L-Glutamate 5-semialdehyde <=> (S)-1-Pyrroline-5-carboxylate + H2O (R03314). Non-enzymatic.
4. (S)-1-Pyrroline-5-carboxylate <=> L-Proline. L-Proline + NADP+ <=> (S)-1-Pyrroline-5-carboxylate + NADPH + H+ (R01251, EC 1.5.1.2). Catalysed by pyrroline-5-carboxylate reductase: proC (LW347_17475).

[Reaction sequence 2]
1. L-Proline => (S)-1-Pyrroline-5-carboxylate. L-Proline + Quinone <=> (S)-1-Pyrroline-5-carboxylate + Hydroquinone (R01253, EC 1.5.5.2). Catalysed by RHH-type transcriptional regulator, proline utilization regulon repressor / proline dehydrogenase / delta 1-pyrroline-5-carboxylate dehydrogenase: putA (LW347_20530).
2. (S)-1-Pyrroline-5-carboxylate <=> L-Glutamate 5-semialdehyde. L-Glutamate 5-semialdehyde <=> (S)-1-Pyrroline-5-carboxylate + H2O (R03314). Non-enzymatic.
3. L-Glutamate 5-semialdehyde => L-Glutamate. L-Glutamate 5-semialdehyde + NADP+ + H2O <=> L-Glutamate + NADPH + H+ (R13148, EC 1.2.1.88). Catalysed by RHH-type transcriptional regulator, proline utilization regulon repressor / proline dehydrogenase / delta 1-pyrroline-5-carboxylate dehydrogenase: putA.

[Reaction sequence 3 (genes listed for only part of it)]
1. L-Arginine => Agmatine. L-Arginine <=> Agmatine + CO2 (R00566, EC 4.1.1.19). Catalysed by arginine decarboxylase: speA (LW347_18790).
2. Agmatine => Putrescine. Reaction R01157.
3. New starting compound: S-Adenosyl-L-methionine => S-Adenosylmethioninamine. S-Adenosyl-L-methionine + H+ <=> S-Adenosylmethioninamine + CO2 (R00178, EC 4.1.1.50). Catalysed by S-adenosylmethionine decarboxylase: speD (LW347_15935).
4. S-Adenosylmethioninamine + Putrescine => Spermidine. S-Adenosylmethioninamine + Putrescine <=> 5'-Methylthioadenosine + Spermidine (R01920, EC 2.5.1.16). Catalysed by spermidine synthase: speE (LW347_15930).

[Further reactions]
- (S)-1-Pyrroline-5-carboxylate <=> L-Proline. L-Proline + NAD+ <=> (S)-1-Pyrroline-5-carboxylate + NADH + H+ (R01248, EC 1.5.1.2). Catalysed by pyrroline-5-carboxylate reductase: proC.
- L-Ornithine => Putrescine. L-Ornithine <=> Putrescine + CO2 (R00670, EC 4.1.1.17). Catalysed by ornithine decarboxylase: LW347_05050.
- Agmatine => N-Carbamoylputrescine. Agmatine + H2O <=> N-Carbamoylputrescine + Ammonia (R01416, EC 3.5.3.12). Catalysed by agmatine deiminase: aguA (LW347_00795).
- N-Carbamoylputrescine => Putrescine. N-Carbamoylputrescine + H2O <=> Putrescine + CO2 + Ammonia (R01152, EC 3.5.1.53). Catalysed by N-carbamoylputrescine amidase: aguB (LW347_00790).
- 4-Aminobutyraldehyde => 4-Aminobutanoate. 4-Aminobutyraldehyde + NAD+ + H2O <=> 4-Aminobutanoate + NADH + H+ (R02549, EC 1.2.1.19). Catalysed by aminobutyraldehyde dehydrogenase: patD (LW347_07655).
- Putrescine => N-Acetylputrescine. Acetyl-CoA + Putrescine <=> CoA + N-Acetylputrescine (R01154, EC 2.3.1.57). Catalysed by diamine N-acetyltransferase: speG (LW347_06245).
- L-Glutamate 5-semialdehyde => L-Glutamate. L-Glutamate 5-semialdehyde + NAD+ + H2O <=> L-Glutamate + NADH + H+ (R00245, EC 1.2.1.88). Catalysed by RHH-type transcriptional regulator, proline utilization regulon repressor / proline dehydrogenase / delta 1-pyrroline-5-carboxylate dehydrogenase: putA.
- (S)-1-Pyrroline-5-carboxylate => L-Glutamate. (S)-1-Pyrroline-5-carboxylate + NAD+ + 2 H2O <=> L-Glutamate + NADH + H+ (R00707, EC 1.2.1.88). Catalysed by RHH-type transcriptional regulator, proline utilization regulon repressor / proline dehydrogenase / delta 1-pyrroline-5-carboxylate dehydrogenase: putA.
- L-1-Pyrroline-3-hydroxy-5-carboxylate => Hydroxyproline. Hydroxyproline + NAD+ <=> L-1-Pyrroline-3-hydroxy-5-carboxylate + NADH + H+ (R03291, EC 1.5.1.2). Catalysed by pyrroline-5-carboxylate reductase: proC.
- L-1-Pyrroline-3-hydroxy-5-carboxylate => Hydroxyproline. Hydroxyproline + NADP+ <=> L-1-Pyrroline-3-hydroxy-5-carboxylate + NADPH + H+ (R03293, EC 1.5.1.2). Catalysed by pyrroline-5-carboxylate reductase: proC.
- L-4-Hydroxyglutamate semialdehyde => L-erythro-4-Hydroxyglutamate. L-erythro-4-Hydroxyglutamate + NADH + H+ <=> L-4-Hydroxyglutamate semialdehyde + NAD+ + H2O (R05051, EC 1.2.1.88). Catalysed by RHH-type transcriptional regulator, proline utilization regulon repressor / proline dehydrogenase / delta 1-pyrroline-5-carboxylate dehydrogenase: putA.
- L-erythro-4-Hydroxyglutamate => (4R)-4-Hydroxy-2-oxoglutarate. L-erythro-4-Hydroxyglutamate + 2-Oxoglutarate <=> (4R)-4-Hydroxy-2-oxoglutarate + L-Glutamate (R05052, EC 2.6.1.1). Catalysed by aspartate aminotransferase: LW347_04440; aspartate aminotransferase: LW347_09315.
- L-erythro-4-Hydroxyglutamate => (4R)-4-Hydroxy-2-oxoglutarate. D-Aspartate + (4R)-4-Hydroxy-2-oxoglutarate <=> Oxaloacetate + L-erythro-4-Hydroxyglutamate (R05053, EC 2.6.1.21). Catalysed by D-alanine transaminase: LW347_14640.
- L-1-Pyrroline-3-hydroxy-5-carboxylate => L-erythro-4-Hydroxyglutamate. L-1-Pyrroline-3-hydroxy-5-carboxylate + NAD+ + 2 H2O <=> L-erythro-4-Hydroxyglutamate + NADH + H+ (R04444, EC 1.2.1.88). Catalysed by RHH-type transcriptional regulator, proline utilization regulon repressor / proline dehydrogenase / delta 1-pyrroline-5-carboxylate dehydrogenase: putA.
- L-1-Pyrroline-3-hydroxy-5-carboxylate => L-erythro-4-Hydroxyglutamate. L-1-Pyrroline-3-hydroxy-5-carboxylate + NADP+ + 2 H2O <=> L-erythro-4-Hydroxyglutamate + NADPH + H+ (R04445, EC 1.2.1.88). Catalysed by RHH-type transcriptional regulator, proline utilization regulon repressor / proline dehydrogenase / delta 1-pyrroline-5-carboxylate dehydrogenase: putA.
- Peptide => L-Proline. Peptide + H2O <=> L-Proline + Peptide (R00135, EC 3.4.11.5). Catalysed by proline iminopeptidase: LW347_13945.

The pathway described above: Arginine and proline metabolism - Pectobacterium polonicum
KEGG pathway ppoo00330
Class: Metabolism > Amino acid metabolism

[Modules complete in this genome]
- Polyamine biosynthesis, arginine => ornithine => putrescine (M00134)
- Proline biosynthesis, glutamate => proline (M00015)
- Proline degradation, proline => glutamate (M00970)
